Organism: Chitinophaga barathri. Proteins placed by automatic annotation (unreviewed entries).

Sub-pathway: FMN from riboflavin (ATP route)
Step 1 of 1: riboflavin kinase (EC 2.7.1.26); FAD synthase (EC 2.7.7.2). Genes: EG028_04320 (A0A3N4MQM1)
  riboflavin + ATP = FMN + ADP + H(+) [RHEA:14357]
  FMN + ATP + H(+) = FAD + diphosphate [RHEA:17237]

Pathway: FMN biosynthesis (cofactor biosynthesis) in Chitinophaga barathri.
